Pathway: Cornified envelope formation - Chryseobacterium lactis
KEGG pathway clac04382
Organism: Chryseobacterium lactis (Prokaryotes > Bacteria > Bacteroidota > Chryseobacterium)
Projected from a reference pathway through KEGG orthologs, so not all of it need apply to this organism.
Class: Organismal Systems > Development and regeneration

[Genes]
EG342_16400: glucosylceramidase [K01201; EC 3.2.1.45]
EG342_16415: glycosyl hydrolase [K01201; EC 3.2.1.45]
EG342_22320: aminopeptidase [K01372; EC 3.4.22.40]
EG342_03635: aromatic amino acid lyase [K01745; EC 4.3.1.3]
hutH (EG342_09110): histidine ammonia-lyase [K01745; EC 4.3.1.3]
